Organism: Galbitalea soli. Proteins placed by automatic annotation (unreviewed entries).

Sub-pathway: (S)-dihydroorotate from bicarbonate
Step 1 of 3: carbamoyl-phosphate synthase (glutamine-hydrolyzing) (EC 6.3.5.5); glutaminase (EC 3.5.1.2). Genes: carA (G3T37_02425, A0A7C9PLG6)
  hydrogencarbonate + L-glutamine + 2 ATP + H2O = carbamoyl phosphate + L-glutamate + 2 ADP + phosphate + 2 H(+) [RHEA:18633]
  L-glutamine + H2O = L-glutamate + NH4(+) [RHEA:15889]
Step 1 of 3: carbamoyl-phosphate synthase (glutamine-hydrolyzing) (EC 6.3.5.5); carbamoyl-phosphate synthase (ammonia) (EC 6.3.4.16). Genes: carB (G3T37_02420, A0A7C9PLN1)
  hydrogencarbonate + L-glutamine + 2 ATP + H2O = carbamoyl phosphate + L-glutamate + 2 ADP + phosphate + 2 H(+) [RHEA:18633]
  hydrogencarbonate + NH4(+) + 2 ATP = carbamoyl phosphate + 2 ADP + phosphate + 2 H(+) [RHEA:18029]
Step 2 of 3: aspartate carbamoyltransferase (EC 2.1.3.2). Genes: pyrB (G3T37_02440, A0A7C9PLE9)
  carbamoyl phosphate + L-aspartate = N-carbamoyl-L-aspartate + phosphate + H(+) [RHEA:20013]
Step 3 of 3: dihydroorotase (EC 3.5.2.3). Genes: pyrC (G3T37_02435, A0A7C9PLF3)
  (S)-dihydroorotate + H2O = N-carbamoyl-L-aspartate + H(+) [RHEA:24296]

Sub-pathway: orotate from (S)-dihydroorotate (quinone route)
Step 1 of 1: dihydroorotate dehydrogenase (quinone) (EC 1.3.5.2). Genes: pyrD (G3T37_01490, A0A7C9PLA4)
  (S)-dihydroorotate + a quinone = orotate + a quinol [RHEA:30187]

Sub-pathway: UMP from orotate
Step 1 of 2: orotate phosphoribosyltransferase (EC 2.4.2.10). Genes: pyrE (G3T37_11045, A0A7C9PP39)
  orotidine 5'-phosphate + diphosphate = orotate + 5-phospho-alpha-D-ribose 1-diphosphate [RHEA:10380]
Step 2 of 2: orotidine-5'-phosphate decarboxylase (EC 4.1.1.23). Genes: pyrF (G3T37_02415, A0A7C9PLQ9)
  orotidine 5'-phosphate + H(+) = UMP + CO2 [RHEA:11596]

Pathway: UMP biosynthesis via de novo pathway (pyrimidine metabolism) in Galbitalea soli.
